allantoin degradation to ureidoglycolate II (ammonia producing)

Organism: Cannabis sativa Purple Kush
Source: Csativa_pkCyc enzyme list, placed on PMN pathways by enzyme name (computationally predicted pathway/genome database)

Identifier: PWY-5698
Pathway class: Allantoin Degradation
Part of: allantoin degradation to glyoxylate II
Evidence in the reference record: experimental

Summary (from the reference record of this pathway):
Many organisms that degrade (S)-(+)-allantoin do so with the concomitant production of ammonia. There are two steps in which ammonia can form during allantoin degradation, and the first of them is the conversion of allantoate to (S)-ureidoglycolate by the enzyme allantoate amidohydrolase, which occurs via the intermediate a (-)-ureidoglycine. Other organisms can perform this conversion in a single step with production of urea (see allantoin degradation to ureidoglycolate I (urea producing)).

Steps:
1. (S)-(+)-allantoin [out] + H+ [out] => (S)-(+)-allantoin [in] + H+ [in] (TRANS-RXN0-444; location: inner membrane (sensu Gram-negative Bacteria))
   no enzyme is linked to this step in the database
2. (S)-(+)-allantoin + H2O => H+ + allantoate (EC 3.5.2.5; ALLANTOINASE-RXN)
   enzyme: allantoinase, encoded by PK03823.1
3. 2 H+ + allantoate + H2O => (S)-ureidoglycine + ammonium + CO2 (EC 3.5.3.9; ALLANTOATE-DEIMINASE-RXN)
   no enzyme is linked to this step in the database
4. (S)-ureidoglycine + H2O => (S)-ureidoglycolate + ammonium (EC 3.5.3.26; URUR-RXN)
   enzyme: (S)-ureidoglycine aminohydrolase, encoded by PK27865.1

Genes (2): PK03823.1, PK27865.1
